Target: Ccdc51
Organism: Rattus norvegicus (translated from human by orthology)
Evidence: text mining, prediction, high-throughput screens or automatic expansion of pathway diagrams; not curated as such by hand
Identifier: A0A8I6A8L1

Text-mined or predicted regulation:
1. Transcription factors without a cited paper, each regulates transcription of Ccdc51: A0A8I5ZMQ8 [ENCODE-proximal, PAZAR, DoRothEA confidence D]; Ets1, Foxp1, Hnf4a, Tfap2c, Tp53 [PAZAR, DoRothEA confidence D]; Nr2c2 [JASPAR, ReMap, DoRothEA confidence C]